# Phytohormone action > gibberellin > transport > multi-functional transporter (NPF3.1)

Organism: Panicum hallii
Source: MapMan bin assignment (PLAZA 5.0)

Genes assigned to this bin (1):
- Pahal.4G281400

Identifier: 11.6.4.1
Parent bin: Phytohormone action > gibberellin > transport
